Organism: Georgenia thermotolerans. Proteins placed by automatic annotation (unreviewed entries).

Member: pyridoxal kinase (EC 2.7.1.35). Genes: thiD (GB883_06850, A0A7J5UQZ0)
  pyridoxal + ATP = pyridoxal 5'-phosphate + ADP + H(+) [RHEA:10224]

Pathway: thiamine diphosphate biosynthesis (cofactor biosynthesis) in Georgenia thermotolerans.
